One subsystem of EMBL GEMs Geodermatophilus pulveris DSM 46839, a genome-scale metabolic model of Geodermatophilus pulveris DSM 46839: 5 reactions and 7 genes.
The model file names no subsystems; reactions are grouped by the subsystem or pathway that their identifiers have in BiGG, VMH, KEGG or MetaCyc, so a group may be only a fragment of its pathway.

1. Alanine racemase, EC 5.1.1.1
   L-Alanine ⇌ D-Alanine  (cytosol)
   Genes: WP_089303758.1

2. L-asparaginase, EC 3.5.1.38
   L-Asparagine + H2O → L-Aspartate + Ammonium  (cytosol)
   Genes: WP_089304519.1

3. Asparagine synthase (glutamine-hydrolysing), EC 6.3.5.4
   L-Aspartate + ATP + L-Glutamine + H2O → AMP + L-Asparagine + L-Glutamate + H+ + Diphosphate  (cytosol)
   Genes: WP_089305453.1 or WP_089305945.1 or WP_089306023.1

4. Aspartate transaminase, EC 2.6.1.1
   2-Oxoglutarate + L-Aspartate ⇌ L-Glutamate + Oxaloacetate  (cytosol)
   Genes: WP_089304176.1

5. L-aspartate oxidase, EC 1.4.3.2
   L-Aspartate + H2O + O2 → Hydrogen peroxide + Ammonium + Oxaloacetate  (cytosol)
   Genes: WP_089306186.1

Genes: WP_089303758.1, WP_089304519.1, WP_089305453.1, WP_089305945.1, WP_089306023.1, WP_089306186.1, WP_089304176.1

Subsystem: Alanine and Aspartate Metabolism